# Sesquiterpenoid and triterpenoid biosynthesis - Kutzneria sp. CA-103260
KEGG pathway kut00909
Organism: Kutzneria sp. CA-103260 (Prokaryotes > Bacteria > Actinomycetota > Kutzneria)
The steps and any description are KEGG's general ones. This genome's genes are matched to them by orthology.
Class: Metabolism > Metabolism of terpenoids and polyketides

Sesquiterpenoids (C15 terpenoids) are a group of terpenoids consisting of three isoprene units. They are derive from farnesyl diphosphate (FPP) and can be cyclized to produce various skeletal structures. Sesquiterpenoid biosynthesis begins with the loss of diphosphate from FPP under the action of sesquiterpene synthesis enzymes, generating an allylic cation that is highly susceptible to intramolecular attacks. Cyclization of the farnesyl cation may take place onto either of the remaining double bonds with the result that 6-, 10-, or 11-membered rings may be formed. Many sesquiterpenoids have been isolated from plants, fungi, marine organisms, and Streptomyces species. This map shows a few examples of acyclic and cyclic sesquiterpenoids.

Reactions
  Squalene <=> Diploptene (R07322, EC 5.4.99.17). Catalysed by squalene-hopene/tetraprenyl-beta-curcumene cyclase: shc_1 (JJ691_03820), shc_2 (JJ691_30070).
  Squalene => Diplopterol. Squalene + H2O <=> Diplopterol (R07323, EC 4.2.1.129). Catalysed by squalene-hopene/tetraprenyl-beta-curcumene cyclase: shc_1, shc_2.
  trans,trans-Farnesyl diphosphate => (1E,4S,5E,7R)-Germacra-1(10),5-dien-11-ol. trans,trans-Farnesyl diphosphate + H2O <=> (1E,4S,5E,7R)-Germacra-1(10),5-dien-11-ol + Diphosphate (R07647, EC 4.2.3.22). Catalysed by germacradienol/geosmin synthase: JJ691_71460.
  (1E,4S,5E,7R)-Germacra-1(10),5-dien-11-ol => Geosmin. (1E,4S,5E,7R)-Germacra-1(10),5-dien-11-ol + H2O <=> Geosmin + Acetone (R09487, EC 4.1.99.16). Catalysed by germacradienol/geosmin synthase: JJ691_71460.
  trans,trans-Farnesyl diphosphate => (-)-Germacrene D. trans,trans-Farnesyl diphosphate <=> (-)-Germacrene D + Diphosphate (R07648, EC 4.2.3.75). Catalysed by germacradienol/geosmin synthase: JJ691_71460.
